L-valine degradation in Mycobacterium seoulense

Class: Amino-acid degradation. Proteins placed by automatic annotation (unreviewed entries).

Member: 3-hydroxyisobutyrate dehydrogenase (EC 1.1.1.31). Genes: mmsB (MSEO_48990, A0A7I7P756)
  3-hydroxy-2-methylpropanoate + NAD(+) = 2-methyl-3-oxopropanoate + NADH + H(+) [RHEA:17681]
